A KEGG organism pathway
Organism: Lactobacillus ultunensis (Prokaryotes > Bacteria > Bacilli > Lactobacillus)
Projected from a reference pathway through KEGG orthologs, so not all of it need apply to this organism.

Genes:
  H4B44_03685: beta-galactosidase small subunit [K01190; EC 3.2.1.23]
  H4B44_03690: beta-galactosidase [K01190; EC 3.2.1.23]

This pathway is Other glycan degradation - Lactobacillus ultunensis.
KEGG pathway luu00511
Class: Metabolism > Glycan biosynthesis and metabolism
